Pathway: Monobactam biosynthesis - Methanobrevibacter ruminantium
KEGG pathway mru00261
Organism: Methanobrevibacter ruminantium (Prokaryotes > Archaea > Methanobacteriota > Methanobrevibacter)
Derived from the reference map by orthology, which does not show that the pathway is active here.
Class: Metabolism > Biosynthesis of other secondary metabolites

## Reactions
* L-Aspartate => 4-Phospho-L-aspartate. ATP + L-Aspartate <=> ADP + 4-Phospho-L-aspartate (R00480, EC 2.7.2.4). Catalysed by aspartate kinase: ask (mru_1672).
* Pyruvate + L-Aspartate 4-semialdehyde => (2S,4S)-4-Hydroxy-2,3,4,5-tetrahydrodipicolinate. L-Aspartate 4-semialdehyde + Pyruvate <=> (2S,4S)-4-Hydroxy-2,3,4,5-tetrahydrodipicolinate + H2O (R10147, EC 4.3.3.7). Catalysed by 4-hydroxy-tetrahydrodipicolinate synthase: dapA (mru_1671).
* (2S,4S)-4-Hydroxy-2,3,4,5-tetrahydrodipicolinate => 2,3,4,5-Tetrahydrodipicolinate. 2,3,4,5-Tetrahydrodipicolinate + NAD+ + H2O <=> (2S,4S)-4-Hydroxy-2,3,4,5-tetrahydrodipicolinate + NADH + H+ (R04198, EC 1.17.1.8). Catalysed by 4-hydroxy-tetrahydrodipicolinate reductase: dapB (mru_1670).
* (2S,4S)-4-Hydroxy-2,3,4,5-tetrahydrodipicolinate => 2,3,4,5-Tetrahydrodipicolinate. 2,3,4,5-Tetrahydrodipicolinate + NADP+ + H2O <=> (2S,4S)-4-Hydroxy-2,3,4,5-tetrahydrodipicolinate + NADPH + H+ (R04199, EC 1.17.1.8). Catalysed by 4-hydroxy-tetrahydrodipicolinate reductase: dapB.

## Other genes on the map
* asd (mru_1669): aspartate-semialdehyde dehydrogenase Asd [K00133; EC 1.2.1.11]
